Organism: Vigna radiata
Source: PlantRegMap
Method: promoter scan with the factor's binding motif, no further support

Genes with the motif in their promoter (534):
Vradi0359s00020 Vradi08g19130 Vradi05g12780 Vradi0043s00190 Vradi01g10800 Vradi01g12260 Vradi0180s00170 Vradi07g14940 Vradi03g03710 Vradi09g06950 Vradi06g10200 Vradi01g13890 Vradi07g02520 Vradi07g27410 Vradi11g03630 Vradi06g08200 Vradi06g11510 Vradi07g22090 Vradi0335s00040 Vradi0221s00130 Vradi0363s00100 Vradi09g09940 Vradi07g17720 Vradi04g01990 Vradi10g08290
Vradi11g02390 Vradi11g08900 Vradi0386s00030 Vradi08g11450 Vradi09g03150 Vradi09g05080 Vradi0300s00020 Vradi04g06560 Vradi0043s00610 Vradi01g04020 Vradi08g10130 Vradi05g02990 Vradi11g06250 Vradi08g00970 Vradi08g16650 Vradi05g14850 Vradi05g16120 Vradi08g09840 Vradi02g05640 Vradi0234s00260 Vradi0134s00480 Vradi05g00250 Vradi0023s00660 Vradi02g13240 Vradi0133s00380
Vradi11g10530 Vradi11g05730 Vradi05g11330 Vradi04g09030 Vradi06g00100 Vradi08g08370 Vradi06g08710 Vradi11g09290 Vradi10g04890 Vradi0996s00010 Vradi04g03800 Vradi10g11790 Vradi02g01760 Vradi08g01690 Vradi02g05110 Vradi07g12380 Vradi07g02050 Vradi06g13150 Vradi07g10020 Vradi03g04060 Vradi07g02650 Vradi10g02990 Vradi08g14460 Vradi08g07680 Vradi06g00310
Vradi02g00750 Vradi05g20920 Vradi08g02210 Vradi07g27200 Vradi05g04720 Vradi0304s00100 Vradi01g02240 Vradi05g12390 Vradi05g16310 Vradi0111s00330 Vradi01g12850 Vradi0149s00080 Vradi0365s00060 Vradi06g13450 Vradi11g11810 Vradi0023s00360 Vradi0048s00680 Vradi0160s00310 Vradi08g07940 Vradi06g00080 Vradi02g12320 Vradi07g10060 Vradi02g01690 Vradi0100s00330 Vradi01g05380
Vradi0374s00130 Vradi08g07830 Vradi08g07710 Vradi07g19700 Vradi10g12800 Vradi10g09530 Vradi06g12930 Vradi07g01180 Vradi09g02090 Vradi11g03500 Vradi02g10180 Vradi06g05820 Vradi06g05670 Vradi02g04990 Vradi07g21860 Vradi07g20870 Vradi03g03430 Vradi09g05010 Vradi09g07550 Vradi07g27640 Vradi05g20410 Vradi09g06020 Vradi05g14000 Vradi0007s02400 Vradi05g10390
Vradi0134s00350 Vradi01g10990 Vradi01g08380 Vradi0253s00030 Vradi03g05890 Vradi0332s00080 Vradi10g03260 Vradi0083s00950 Vradi06g13070 Vradi05g10510 Vradi0201s00060 Vradi04g00670 Vradi0253s00080 Vradi05g17580 Vradi08g03980 Vradi10g04210 Vradi0190s00350 Vradi0048s00890 Vradi0349s00040 Vradi08g17130 Vradi08g10640 Vradi06g16790 Vradi11g11950 Vradi0070s00380 Vradi10g03910
Vradi03g00120 Vradi07g25970 Vradi01g08500 Vradi10g10670 Vradi07g05840 Vradi06g11320 Vradi07g22370 Vradi0169s00260 Vradi06g05200 Vradi09g00130 Vradi06g14180 Vradi08g00750 Vradi05g21030 Vradi08g05400 Vradi07g13200 Vradi06g01710 Vradi08g18000 Vradi06g15880 Vradi05g07990 Vradi08g05920 Vradi05g08630 Vradi09g03780 Vradi10g07880 Vradi08g17090 Vradi0227s00010
Vradi05g07850 Vradi01g10940 Vradi06g15650 Vradi05g19550 Vradi08g07260 Vradi05g11400 Vradi03g05660 Vradi07g12840 Vradi11g12010 Vradi0167s00240 Vradi0007s00600 Vradi05g02690 Vradi06g14270 Vradi01g13730 Vradi07g10710 Vradi03g02610 Vradi08g06740 Vradi07g24560 Vradi05g21730 Vradi08g02900 Vradi08g11050 Vradi07g01150 Vradi07g24390 Vradi05g03380 Vradi08g09120
Vradi06g00950 Vradi08g20470 Vradi05g14300 Vradi0048s00530 Vradi02g10510 Vradi0424s00030 Vradi05g10600 Vradi02g13360 Vradi03g06110 Vradi0007s01330 Vradi03g07950 Vradi0441s00060 Vradi08g19220 Vradi08g13320 Vradi06g10680 Vradi10g00730 Vradi08g10450 Vradi08g20710 Vradi0332s00260 Vradi02g10220 Vradi11g01170 Vradi05g13630 Vradi05g15880 Vradi07g07100 Vradi03g09630
Vradi09g01670 Vradi01g11330 Vradi03g01940 Vradi08g18780 Vradi0216s00040 Vradi0194s00330 Vradi07g08350 Vradi11g08620 Vradi10g02220 Vradi05g12070 Vradi02g00450 Vradi02g12350 Vradi11g08050 Vradi10g03400 Vradi07g01000 Vradi07g23890 Vradi08g02270 Vradi07g09920 Vradi08g16150 Vradi04g02580 Vradi1354s00010 Vradi07g25270 Vradi10g01760 Vradi0239s00010 Vradi09g01560
Vradi08g02030 Vradi07g07250 Vradi10g01970 Vradi06g08600 Vradi0434s00020 Vradi03g10080 Vradi0070s00370 Vradi06g09200 Vradi10g04980 Vradi0023s00720 Vradi01g00110 Vradi09g00470 Vradi08g18020 Vradi08g13060 Vradi04g05670 Vradi11g01880 Vradi07g19470 Vradi11g07930 Vradi11g09170 Vradi01g13430 Vradi09g05290 Vradi01g14570 Vradi06g03970 Vradi11g01900 Vradi0222s00040
Vradi11g10000 Vradi08g19370 Vradi03g09260 Vradi0273s00120 Vradi10g00650 Vradi08g03750 Vradi05g16520 Vradi0246s00360 Vradi02g04390 Vradi01g06970 Vradi0178s00050 Vradi07g10240 Vradi04g00540 Vradi05g03240 Vradi04g01240 Vradi07g09300 Vradi02g06520 Vradi07g19880 Vradi0165s00120 Vradi02g10880 Vradi0158s00050 Vradi09g06310 Vradi09g06290 Vradi08g09490 Vradi08g15070
Vradi03g03480 Vradi08g07220 Vradi10g03800 Vradi09g03620 Vradi0223s00140 Vradi07g08600 Vradi0356s00010 Vradi0043s00800 Vradi11g01590 Vradi07g29070 Vradi07g19690 Vradi01g06050 Vradi08g11170 Vradi02g12930 Vradi06g12800 Vradi0339s00060 Vradi1137s00010 Vradi08g10090 Vradi01g02890 Vradi10g02040 Vradi06g00200 Vradi0213s00030 Vradi0153s00540 Vradi05g02750 Vradi02g10890
Vradi04g00810 Vradi10g01050 Vradi08g00050 Vradi03g03980 Vradi09g08300 Vradi08g19870 Vradi06g04090 Vradi07g12340 Vradi0635s00020 Vradi09g08860 Vradi05g07160 Vradi01g03350 Vradi10g10020 Vradi06g10510 Vradi07g27570 Vradi0252s00080 Vradi07g18560 Vradi06g15040 Vradi06g03610 Vradi04g10960 Vradi06g00300 Vradi05g19780 Vradi11g09560 Vradi0321s00090 Vradi08g18240
Vradi0234s00290 Vradi06g13870 Vradi07g27820 Vradi05g17850 Vradi0330s00080 Vradi07g03240 Vradi01g05870 Vradi02g09940 Vradi08g02700 Vradi11g08010 Vradi0332s00190 Vradi0023s00430 Vradi05g13290 Vradi05g13790 Vradi0350s00040 Vradi03g06610 Vradi0048s00400 Vradi07g28210 Vradi05g04560 Vradi05g16880 Vradi07g05830 Vradi0086s00350 Vradi01g12970 Vradi06g06950 Vradi0195s00120
Vradi08g07690 Vradi0270s00100 Vradi2548s00010 Vradi07g06860 Vradi11g07840 Vradi07g03220 Vradi10g12890 Vradi0281s00110 Vradi10g02060 Vradi11g13280 Vradi04g03880 Vradi09g01150 Vradi02g07090 Vradi04g09020 Vradi04g04550 Vradi08g22370 Vradi05g10650 Vradi0007s00770 Vradi05g07440 Vradi06g02440 Vradi01g01570 Vradi05g15690 Vradi01g00150 Vradi10g08700 Vradi08g20680
Vradi11g07920 Vradi10g05360 Vradi08g07880 Vradi0007s01490 Vradi11g02070 Vradi10g06830 Vradi02g04300 Vradi01g09310 Vradi02g11520 Vradi06g15030 Vradi09g06300 Vradi07g03130 Vradi05g12550 Vradi10g00120 Vradi07g04430 Vradi07g26530 Vradi0179s00420 Vradi11g00380 Vradi04g02840 Vradi05g00780 Vradi05g22830 Vradi0384s00040 Vradi05g15470 Vradi01g12480 Vradi08g18010
Vradi02g02570 Vradi07g20520 Vradi08g20330 Vradi07g25260 Vradi02g08420 Vradi08g13340 Vradi08g13400 Vradi08g22070 Vradi05g14210 Vradi0180s00180 Vradi04g11010 Vradi0083s00440 Vradi07g22020 Vradi07g13790 Vradi01g07970 Vradi0070s00450 Vradi08g18430 Vradi0309s00050 Vradi0276s00040 Vradi08g05620 Vradi05g08370 Vradi03g01920 Vradi0007s02620 Vradi11g10390 Vradi05g08980
Vradi06g06180 Vradi02g00230 Vradi06g14790 Vradi08g01680 Vradi07g14160 Vradi11g04060 Vradi07g05920 Vradi0303s00120 Vradi04g08090 Vradi09g05240 Vradi05g23450 Vradi06g12980 Vradi04g08710 Vradi0180s00080 Vradi0100s00040 Vradi08g21590 Vradi02g07210 Vradi0007s01350 Vradi0391s00020 Vradi04g04900 Vradi05g06620 Vradi07g07790 Vradi06g09790 Vradi02g10580 Vradi05g17370
Vradi11g00390 Vradi05g16980 Vradi01g14190 Vradi08g22140 Vradi11g01200 Vradi03g03340 Vradi02g04620 Vradi11g08720 Vradi0259s00170 Vradi05g16280 Vradi05g06350 Vradi06g11770 Vradi07g27220 Vradi09g02200 Vradi01g03990 Vradi09g05720 Vradi05g08650 Vradi05g02680 Vradi04g01620 Vradi07g19790 Vradi0227s00030 Vradi0007s00900 Vradi03g00520 Vradi0297s00060 Vradi0294s00080
Vradi02g13620 Vradi06g03330 Vradi0070s00340 Vradi0215s00140 Vradi11g00170 Vradi02g12370 Vradi0283s00100 Vradi08g02570 Vradi05g20330 Vradi02g03680 Vradi08g20760 Vradi01g05820 Vradi0308s00050 Vradi11g10140 Vradi02g00160 Vradi0234s00220 Vradi03g01280 Vradi07g10160 Vradi0131s00050 Vradi08g06830 Vradi05g12930 Vradi08g15920 Vradi07g16390 Vradi10g01150 Vradi07g09620
Vradi0223s00330 Vradi09g00620 Vradi08g22810 Vradi01g00040 Vradi08g19300 Vradi02g09830 Vradi0246s00020 Vradi08g14590 Vradi04g01610

Regulon: Vradi0023s00720 targets
